Carbohydrate-active enzymes of one genome, by CAZy family (locus or protein name [GenBank protein]).
Glycoside Hydrolases (GH) in 39 proteins; GlycosylTransferases (GT) in 48 proteins; Carbohydrate Esterases (CE) in 5 proteins; Carbohydrate-Binding Modules (CBM) in 11 proteins

GH1 (2): OZ660_19710 [WDT86131.1]; OZ660_18325 [WDT85865.1]
GH2 (1): OZ660_01265 [WDT86409.1]
GH3 (3): OZ660_18315 [WDT85863.1]; OZ660_02260 [WDT86591.1]; OZ660_08230 (NagZ) [WDT87707.1]
GH8 (1): OZ660_16465 [WDT85510.1]
GH13 (8): OZ660_10310 [WDT88136.1]; OZ660_12785 [WDT84813.1]; OZ660_10300 [WDT84330.1]; OZ660_11580 [WDT84579.1]; OZ660_09245 [WDT87900.1]; OZ660_17920 [WDT85786.1]; OZ660_05885 [WDT87286.1]; OZ660_10315 [WDT84332.1]
GH16 (1): OZ660_18290 [WDT85858.1]
GH20 (1): OZ660_14515 [WDT85142.1]
GH23 (2): OZ660_02690 [WDT86675.1]; OZ660_04935 (MltF) [WDT87105.1]
GH23+CBM50+CBM50+CBM50 (1): OZ660_12315 [WDT84722.1]
GH31 (2): OZ660_18270 [WDT85854.1]; OZ660_19150 [WDT86023.1]
GH36 (1): OZ660_01145 [WDT86385.1]
GH37 (1): OZ660_01370 [WDT86429.1]
GH73 (1): OZ660_05055 (FlgJ) [WDT88103.1]
GH77 (1): OZ660_11975 (MalQ) [WDT84655.1]
GH97 (1): OZ660_14095 [WDT85059.1]
GH103 (2): OZ660_01660 [WDT86479.1]; OZ660_12720 [WDT84800.1]
GH171 (1): OZ660_02270 [WDT88085.1]
GH186 (1): OZ660_19275 [WDT86047.1]
GHnc (4): OZ660_05840 [WDT87277.1]; OZ660_09720 [WDT87988.1]; OZ660_08685 (MltG) [WDT87791.1]; OZ660_10975 [WDT84462.1]
GT1 (3): OZ660_00905 [WDT86337.1]; OZ660_15970 (fragment) [WDT85417.1]; OZ660_15975 (fragment) [WDT85418.1]
GT2 (11): OZ660_08185 [WDT87699.1]; OZ660_15980 [WDT85419.1]; OZ660_15465 [WDT85322.1]; OZ660_04725 [WDT87065.1]; OZ660_13955 [WDT85032.1]; OZ660_17000 [WDT85606.1]; OZ660_19270 (MdoH) [WDT86046.1]; OZ660_16480 (BcsA) [WDT85513.1]; OZ660_03580 [WDT86843.1]; OZ660_04720 [WDT87064.1]; OZ660_05155 [WDT87147.1]
GT2+GT2 (1): OZ660_16945 [WDT85595.1]
GT2+GT4 (1): OZ660_16985 [WDT85603.1]
GT4 (9): OZ660_13905 [WDT85022.1]; OZ660_08140 [WDT87690.1]; OZ660_01595 [WDT86466.1]; OZ660_08150 [WDT87692.1]; OZ660_08180 [WDT87698.1]; OZ660_13945 [WDT85030.1]; OZ660_13850 [WDT85011.1]; OZ660_08160 [WDT87694.1]; OZ660_15985 [WDT85420.1]
GT4+GT2 (1): OZ660_17020 [WDT85610.1]
GT4+GTnc (1): OZ660_16995 [WDT85605.1]
GT5 (1): OZ660_01280 (GlgA) [WDT86412.1]
GT9 (2): OZ660_00305 [WDT88076.1]; OZ660_01600 [WDT86467.1]
GT19 (1): OZ660_04890 (LpxB) [WDT87098.1]
GT25 (1): OZ660_10545 [WDT84377.1]
GT28 (1): OZ660_14810 (MurG) [WDT85195.1]
GT30 (1): OZ660_01605 (WaaA) [WDT86468.1]
GT35 (1): OZ660_07660 [WDT87601.1]
GT51 (2): OZ660_01865 [WDT86519.1]; OZ660_01665 (MrcB) [WDT86480.1]
GT81 (1): OZ660_09250 [WDT87901.1]
GT119 (2): OZ660_14815 (FtsW) [WDT85196.1]; OZ660_10970 (RodA) [WDT84461.1]
GT121 (1): OZ660_13935 [WDT85028.1]
GTnc (4): OZ660_12045 [WDT84669.1]; OZ660_08325 [WDT87726.1]; OZ660_13885 [WDT85018.1]; OZ660_05190 (PseG) [WDT87154.1]
CE4 (1): OZ660_07940 (PuuE) [WDT87653.1]
CE9 (2): OZ660_04210 (NagA) [WDT86966.1]; OZ660_14500 (NagA) [WDT85139.1]
CE11 (1): OZ660_14780 (LpxC) [WDT85189.1]
CEnc (1): OZ660_10375 [WDT84343.1]
CBM41+CBM48+GH13 (2): OZ660_04270 (PulA) [WDT86977.1]; OZ660_10340 [WDT84336.1]
CBM48+GH13 (2): OZ660_11965 (GlgX) [WDT84653.1]; OZ660_11970 (GlgB) [WDT84654.1]
CBM50 (3): OZ660_00115 [WDT86185.1]; OZ660_02735 [WDT86683.1]; OZ660_18080 [WDT85818.1]
CBMnc (1): OZ660_19110 [WDT86015.1]

Name of this entry: Alteromonas sp. 009811495.